EMBL GEMs Bosea vaviloviae Vaf18: PHAs Metabolism
Organism: Bosea vaviloviae Vaf18
14 reactions and 2 genes.
The model file names no subsystems; reactions are grouped by the subsystem or pathway that their identifiers have in BiGG, VMH, KEGG or MetaCyc, so a group may be only a fragment of its pathway.

reaction | equation | compartment | EC | gene rule | PMID
DPHAPC100 | CoA + C10:0-Medium-chain length Polyhydroxyalkanoate. -> (R)-Hydroxydecanoyl-CoA + Medium-chain length Polyhydroxyalkanoate growing. | cytosol | - | WP_069690758.1 | -
PHAPC100 | (R)-Hydroxydecanoyl-CoA + Medium-chain length Polyhydroxyalkanoate growing. -> CoA + C10:0-Medium-chain length Polyhydroxyalkanoate. | cytosol | - | WP_083269502.1 | -
PHAPC120 | (R)-3-Hydroxydodecanoyl-CoA + Medium-chain length Polyhydroxyalkanoate growing. -> CoA + C12:0-Medium-chain length Polyhydroxyalkanoate. | cytosol | - | WP_083269502.1 | -
DPHAPC120 | CoA + C12:0-Medium-chain length Polyhydroxyalkanoate. -> (R)-3-Hydroxydodecanoyl-CoA + Medium-chain length Polyhydroxyalkanoate growing. | cytosol | - | WP_069690758.1 | -
PHAPC121 | (R)-Hydroxydodecanoyl-5-en-CoA + Medium-chain length Polyhydroxyalkanoate growing. -> CoA + C12:1-Medium-chain length Polyhydroxyalkanoate. | cytosol | - | WP_083269502.1 | -
DPHAPC121 | CoA + C12:1-Medium-chain length Polyhydroxyalkanoate. -> (R)-Hydroxydodecanoyl-5-en-CoA + Medium-chain length Polyhydroxyalkanoate growing. | cytosol | - | WP_069690758.1 | -
PHAPC140 | (R)-3-hydroxytetradecanoyl-coa + Medium-chain length Polyhydroxyalkanoate growing. -> CoA + C14:0-Medium-chain length Polyhydroxyalkanoate. | cytosol | - | WP_083269502.1 | -
DPHAPC140 | CoA + C14:0-Medium-chain length Polyhydroxyalkanoate. -> (R)-3-hydroxytetradecanoyl-coa + Medium-chain length Polyhydroxyalkanoate growing. | cytosol | - | WP_069690758.1 | -
PHAPC141 | (R)-3-hydroxy-cis-myristol-7-eoyl-CoA + Medium-chain length Polyhydroxyalkanoate growing. -> CoA + C14:1-Medium-chain length Polyhydroxyalkanoate. | cytosol | - | WP_083269502.1 | -
DPHAPC141 | CoA + C14:1-Medium-chain length Polyhydroxyalkanoate. -> (R)-3-hydroxy-cis-myristol-7-eoyl-CoA + Medium-chain length Polyhydroxyalkanoate growing. | cytosol | - | WP_069690758.1 | -
PHAPC60 | (R)-Hydroxyhexanoyl-CoA + Medium-chain length Polyhydroxyalkanoate growing. -> CoA + C6:0-Medium-chain length Polyhydroxyalkanoate | cytosol | - | WP_083269502.1 | -
DPHAPC60 | CoA + C6:0-Medium-chain length Polyhydroxyalkanoate -> (R)-Hydroxyhexanoyl-CoA + Medium-chain length Polyhydroxyalkanoate growing. | cytosol | - | WP_069690758.1 | -
PHAPC80 | (R)-Hydroxyoctanoyl-CoA + Medium-chain length Polyhydroxyalkanoate growing. -> CoA + C8:0-Medium-chain length Polyhydroxyalkanoate. | cytosol | - | WP_083269502.1 | -
DPHAPC80 | CoA + C8:0-Medium-chain length Polyhydroxyalkanoate. -> (R)-Hydroxyoctanoyl-CoA + Medium-chain length Polyhydroxyalkanoate growing. | cytosol | - | WP_069690758.1 | -